Nucleotide Salvage Pathway in Sphingomonas panacis DCY99
Subsystem of EMBL GEMs Sphingomonas panacis DCY99, a genome-scale metabolic model of Sphingomonas panacis DCY99. It holds 76 reactions and 53 genes.
The model file names no subsystems; reactions are grouped by the subsystem or pathway that their identifiers have in BiGG, VMH, KEGG or MetaCyc, so a group may be only a fragment of its pathway.

reaction | equation | compartment | EC | gene rule | PMID
ADA: Adenosine deaminase | Adenosine + H+ + H2O → Inosine + Ammonium | cytosol | 3.5.4.4 | WP_069204447.1 or WP_069205066.1 | -
INSH: Inosine hydrolase | H2O + Inosine → Hypoxanthine + D-Ribose | cytosol | 3.2.2.8 | WP_083224566.1 | -
HXAND: Hypoxanthine dehydrogenase | H2O + Hypoxanthine + Nicotinamide adenine dinucleotide → H+ + Nicotinamide adenine dinucleotide - reduced + Xanthine | cytosol | 1.17.1.4 | WP_069203580.1 or WP_069203581.1 or WP_083224415.1 | -
XAND: Xanthine dehydrogenase | H2O + Nicotinamide adenine dinucleotide + Xanthine → H+ + Nicotinamide adenine dinucleotide - reduced + Urate | cytosol | 1.17.1.4 | WP_069203580.1 or WP_069203581.1 or WP_083224415.1 | -
XPPT: Xanthine phosphoribosyltransferase | 5-Phospho-alpha-D-ribose 1-diphosphate + Xanthine → Diphosphate + Xanthosine 5'-phosphate | cytosol | 2.4.2.8 | WP_069203303.1 | -
HXPRT: Hypoxanthine phosphoribosyltransferase (Hypoxanthine) | Hypoxanthine + 5-Phospho-alpha-D-ribose 1-diphosphate → IMP + Diphosphate | cytosol | 2.4.2.8 | WP_069203303.1 | -
PUNP6: Purine-nucleoside phosphorylase (Deoxyinosine) | Deoxyinosine + Phosphate ⇌ 2-Deoxy-D-ribose 1-phosphate + Hypoxanthine | cytosol | 2.4.2.4 | - | -
DURIPP: Deoxyuridine phosphorylase | Deoxyuridine + Phosphate ⇌ 2-Deoxy-D-ribose 1-phosphate + Uracil | cytosol | 2.4.2.4 | - | -
PYROX: Pyrimidine oxygenase | H+ + Nicotinamide adenine dinucleotide - reduced + O2 + Uracil → Nicotinamide adenine dinucleotide + Ureidoacrylate peracid | cytosol | - | (WP_069205214.1 and WP_069206455.1) or (WP_069205214.1 and WP_083224664.1) or (WP_069205749.1 and WP_069206455.1) | -
URACPAH: Peroxyureidoacrylate hydrolase | H2O + Ureidoacrylate peracid → Carbamate + H+ + Peroxyaminoacrylate | cytosol | 3.5.1.110 | WP_069207280.1 | -
CBMD: Carbamate deaminase | Carbamate + 2 H+ → CO2 + Ammonium | cytosol | 4.2.1.104 | none (spontaneous) | -
POAACR: Peroxyaminoacrylate reductase | Nicotinamide adenine dinucleotide - reduced + Peroxyaminoacrylate → 3-Aminoacrylate + H2O + Nicotinamide adenine dinucleotide | cytosol | - | WP_069207279.1 | -
3AMACHYD: 3-aminoacrylate hydrolase | 3-Aminoacrylate + H+ + H2O → Malonate semialdehyde + Ammonium | cytosol | 3.5.1.- | WP_069205215.1 | -
ADK1: Adenylate kinase | AMP + ATP ⇌ 2 ADP | cytosol | 2.7.4.3 | WP_069206792.1 | -
ADK3: Adentylate kinase (GTP) | AMP + GTP ⇌ ADP + GDP | cytosol | 2.7.4.4 | WP_069206792.1 | -
ADNCYC: Adenylate cyclase | ATP → CAMP + Diphosphate | cytosol | 4.6.1.1 | - | -
PDE1: 3',5'-cyclic-nucleotide phosphodiesterase | CAMP + H2O → AMP + H+ | cytosol | 3.1.4.53 | WP_083224591.1 | -
ADNK1: Adenosine kinase | Adenosine + ATP → ADP + AMP + H+ | cytosol | 2.7.1.74 | WP_069206792.1 or WP_083224434.1 | -
AMPN: AMP nucleosidase | AMP + H2O → Adenine + Alpha-D-Ribose 5-phosphate | cytosol | 3.2.2.4 | WP_069205351.1 | -
ADPT: Adenine phosphoribosyltransferase | Adenine + 5-Phospho-alpha-D-ribose 1-diphosphate → AMP + Diphosphate | cytosol | 2.4.2.8 | WP_069205134.1 | -
PUNP1: Purine-nucleoside phosphorylase (Adenosine) | Adenosine + Phosphate ⇌ Adenine + Alpha-D-Ribose 1-phosphate | cytosol | 2.4.2.1 | WP_069206636.1 | -
ATPHs: ATP amine hydrolysis (spontaneous) | ATP + H+ + H2O → ITP + Ammonium | cytosol | 3.5.4.18 | none (spontaneous) | -
ADK4: Adentylate kinase (ITP) | AMP + ITP ⇌ ADP + IDP | cytosol | - | WP_069206792.1 | -
NTPP9: Nucleoside triphosphate pyrophosphorylase (itp) | H2O + ITP → H+ + IMP + Diphosphate | cytosol | 3.6.1.8 | WP_069204625.1 | -
CSND: Cytosine deaminase | Cytosine + H+ + H2O → Ammonium + Uracil | cytosol | 3.5.4.1 | WP_069207070.1 | -
CYTD: Cytidine deaminase | Cytidine + H+ + H2O → Ammonium + Uridine | cytosol | 3.5.4.5 | WP_083224842.1 | -
CYTK1: Cytidylate kinase (CMP) | ATP + CMP ⇌ ADP + CDP | cytosol | 2.7.4.25 | WP_069205550.1 | -
NDPK3: Nucleoside-diphosphate kinase (ATP:CDP) | ATP + CDP ⇌ ADP + CTP | cytosol | 2.7.4.6 | WP_069206651.1 | -
NTPP4: Nucleoside triphosphate pyrophosphorylase (ctp) | CTP + H2O → CMP + H+ + Diphosphate | cytosol | 3.6.1.8 | WP_069204434.1 or WP_069204936.1 or WP_069205389.1 or WP_069205643.1 or WP_069207494.1 | -
RNTR3c: Ribonucleoside-triphosphate reductase (CTP) (flavodoxin) | CTP + Flavodoxin (reduced) - obsolete → DCTP + H2O + Flavodoxin (oxidized) - obsolete | cytosol | - | - | -
DCTPD: DCTP deaminase | DCTP + H+ + H2O → DUTP + Ammonium | cytosol | 3.5.4.13 | WP_069206557.1 | -
DUTPDP: DUTP diphosphatase | DUTP + H2O → DUMP + H+ + Diphosphate | cytosol | 3.6.1.23 | WP_069207252.1 | -
NTD1: 5'-nucleotidase (dUMP) | DUMP + H2O → Deoxyuridine + Phosphate | cytosol | 3.1.3.89 | WP_069205174.1 | -
DURIK1: Deoxyuridine kinase (ATP:Deoxyuridine) | ATP + Deoxyuridine → ADP + DUMP + H+ | cytosol | 2.7.1.21 | WP_069203589.1 | -
TMDS: Thymidylate synthase | DUMP + 5,10-Methylenetetrahydrofolate → 7,8-Dihydrofolate + DTMP | cytosol | 2.1.1.45 | WP_069205007.1 | -
DTMPK: DTMP kinase | ATP + DTMP ⇌ ADP + DTDP | cytosol | 2.7.4.9 | WP_069205637.1 | -
NDPK4: Nucleoside-diphosphate kinase (ATP:dTDP) | ATP + DTDP ⇌ ADP + DTTP | cytosol | 2.7.4.6 | WP_069206651.1 | -
NTPP7: Nucleoside triphosphate pyrophosphorylase (dttp) | DTTP + H2O → DTMP + H+ + Diphosphate | cytosol | 3.6.1.19 | WP_069205643.1 | -
NTD5: 5'-nucleotidase (dTMP) | DTMP + H2O → Phosphate + Thymidine | cytosol | 3.1.3.89 | WP_069205174.1 | -
TMDK1: Thymidine kinase (ATP:thymidine) | ATP + Thymidine → ADP + DTMP + H+ | cytosol | 2.7.1.21 | WP_069203589.1 | -
URIDK2r: Uridylate kinase (dUMP) | ATP + DUMP ⇌ ADP + DUDP | cytosol | 2.7.4.9 | WP_069205637.1 | -
NDPK6: Nucleoside-diphosphate kinase (ATP:dUDP) | ATP + DUDP ⇌ ADP + DUTP | cytosol | 2.7.4.6 | WP_069206651.1 | -
NDPK7: Nucleoside-diphosphate kinase (ATP:dCDP) | ATP + DCDP ⇌ ADP + DCTP | cytosol | 2.7.4.6 | WP_069206651.1 | -
NTPP3: Nucleoside triphosphate pyrophosphorylase (dctp) | DCTP + H2O → DCMP + H+ + Diphosphate | cytosol | 3.6.1.65 | WP_069204434.1 or WP_069204936.1 or WP_069205389.1 or WP_069205643.1 or WP_069207494.1 | -
CYTK2: Cytidylate kinase (dCMP) | ATP + DCMP ⇌ ADP + DCDP | cytosol | 2.7.4.25 | WP_069205550.1 | -
RNDR3: Ribonucleoside-diphosphate reductase (CDP) | CDP + Reduced thioredoxin → DCDP + H2O + Oxidized thioredoxin | cytosol | 1.17.4.1 | WP_069205968.1 | -
DADA: Deoxyadenosine deaminase | Deoxyadenosine + H+ + H2O → Deoxyinosine + Ammonium | cytosol | 3.5.4.4 | WP_069204447.1 or WP_069205066.1 | -
DCYTD: Deoxycytidine deaminase | Deoxycytidine + H+ + H2O → Deoxyuridine + Ammonium | cytosol | 3.5.4.5 | WP_083224842.1 | -
DGUNC: Diguanylate cyclase | 2 GTP → 2 Diphosphate + Cyclic diguanosine monophosphate | cytosol | - | WP_069203919.1 or WP_069204902.1 or WP_069205646.1 or WP_069205974.1 or WP_069206572.1 or WP_069206869.1 or WP_069207592.1 or WP_069207596.1 or WP_083224591.1 or WP_083224862.1 or WP_083224947.1 | -
GTPHs: GTP amine hydrolysis (spontaneous) | GTP + H+ + H2O → Ammonium + XTP | cytosol | - | none (spontaneous) | -
NTPP11: Nucleoside triphosphate pyrophosphorylase (xtp) | H2O + XTP → H+ + Diphosphate + Xanthosine 5'-phosphate | cytosol | 3.6.1.66 | WP_069204625.1 | -
GUAD: Guanine deaminase | Guanine + H+ + H2O → Ammonium + Xanthine | cytosol | 3.5.4.3 | WP_069204446.1 | -
GUAPRT: Guanine phosphoribosyltransferase | Guanine + 5-Phospho-alpha-D-ribose 1-diphosphate → GMP + Diphosphate | cytosol | 2.4.2.8 | WP_069203303.1 or WP_069205134.1 | -
GK1: Guanylate kinase (GMP:ATP) | ATP + GMP ⇌ ADP + GDP | cytosol | 2.7.4.8 | WP_069204996.1 | -
LDGUNPD: Linear diguanylate phosphodiesterase | H2O + 5-Phosphoguanylyl(3->5)guanosine → 2 GMP + H+ | cytosol | - | - | -
NDPK1: Nucleoside-diphosphate kinase (ATP:GDP) | ATP + GDP ⇌ ADP + GTP | cytosol | 2.7.4.6 | WP_069206651.1 | -
NDPK2: Nucleoside-diphosphate kinase (ATP:UDP) | ATP + UDP ⇌ ADP + UTP | cytosol | 2.7.4.6 | WP_069206651.1 | -
NTPP8: Nucleoside triphosphate pyrophosphorylase (utp) | H2O + UTP → H+ + Diphosphate + UMP | cytosol | 3.6.1.8 | WP_069205643.1 | -
NTD2: 5'-nucleotidase (UMP) | H2O + UMP → Phosphate + Uridine | cytosol | 3.1.3.5 | WP_069205174.1 | -
UMPK: UMP kinase | ATP + UMP ⇌ ADP + UDP | cytosol | 2.7.4.4 | WP_069205550.1 or WP_083224698.1 | -
NNATr: Nicotinate-nucleotide adenylyltransferase | ATP + H+ + Nicotinate D-ribonucleotide ⇌ Deamino-NAD+ + Diphosphate | cytosol | 2.7.7.18 | WP_069204260.1 | -
NTPP2: Nucleoside triphosphate pyrophosphorylase (gtp) | GTP + H2O → GMP + H+ + Diphosphate | cytosol | 3.6.1.8 | WP_069205389.1 or WP_069205643.1 | -
NTPP6: Nucleoside triphosphate pyrophosphorylase (atp) | ATP + H2O → AMP + H+ + Diphosphate | cytosol | 3.6.1.8 | WP_069205643.1 | -
RNDR1: Ribonucleoside-diphosphate reductase (ADP) | ADP + Reduced thioredoxin → DADP + H2O + Oxidized thioredoxin | cytosol | 1.17.4.1 | WP_069205968.1 | -
DADK: Deoxyadenylate kinase | ATP + DAMP ⇌ ADP + DADP | cytosol | 2.7.4.3 | WP_069206565.1 or WP_069206792.1 | -
NDPK8: Nucleoside-diphosphate kinase (ATP:dADP) | ATP + DADP ⇌ ADP + DATP | cytosol | 2.7.4.6 | WP_069206651.1 | -
DATPHs: DATP amine hydrolysis (spontaneous) | DATP + H+ + H2O → DITP + Ammonium | cytosol | - | none (spontaneous) | -
NTPP10: Nucleoside triphosphate pyrophosphorylase (ditp) | DITP + H2O → DIMP + H+ + Diphosphate | cytosol | 3.6.1.66 | WP_069204625.1 | -
NTD12: 5'-nucleotidase (dIMP) | DIMP + H2O → Deoxyinosine + Phosphate | cytosol | - | - | -
NTPP5: Nucleoside triphosphate pyrophosphorylase (datp) | DATP + H2O → DAMP + H+ + Diphosphate | cytosol | 3.6.1.19 | WP_069204936.1 or WP_069205643.1 | -
RNDR2: Ribonucleoside-diphosphate reductase (GDP) | GDP + Reduced thioredoxin → DGDP + H2O + Oxidized thioredoxin | cytosol | 1.17.4.1 | WP_069205968.1 | -
DGK1: Deoxyguanylate kinase (dGMP:ATP) | ATP + DGMP ⇌ ADP + DGDP | cytosol | 2.7.4.8 | WP_069204996.1 | -
NDPK5: Nucleoside-diphosphate kinase (ATP:dGDP) | ATP + DGDP ⇌ ADP + DGTP | cytosol | 2.7.4.6 | WP_069206651.1 | -
NTPP1: Nucleoside triphosphate pyrophosphorylase (dgtp) | DGTP + H2O → DGMP + H+ + Diphosphate | cytosol | 3.6.1.19 | WP_069205389.1 or WP_069205643.1 | -
NTPTP1: Nucleoside triphosphate tripolyhydrolase | DGTP + H2O → Deoxyguanosine + Inorganic triphosphate | cytosol | 3.1.5.1 | WP_069205118.1 | -
RNDR4: Ribonucleoside-diphosphate reductase (UDP) | Reduced thioredoxin + UDP → DUDP + H2O + Oxidized thioredoxin | cytosol | 1.17.4.1 | WP_069205968.1 | -